One subsystem of EMBL GEMs Alkalibacter saccharofermentans DSM 14828, a genome-scale metabolic model of Alkalibacter saccharofermentans DSM 14828: 73 reactions and 69 genes.
The model file names no subsystems; reactions are grouped by the subsystem or pathway that their identifiers have in BiGG, VMH, KEGG or MetaCyc, so a group may be only a fragment of its pathway.

reaction | equation | compartment | EC | gene rule | PMID
S-Propane-1,2-diol facilitated transport | (S)-Propane-1,2-diol [extracellular space] <-> (S)-Propane-1,2-diol [cytosol] | several | - | - | -
Lacaldehyde reductase (S-propane-1,2-diol forming) | H+ + L-Lactaldehyde + NADH <-> (S)-Propane-1,2-diol + NAD+ | cytosol | 1.1.1.77 | WP_073270217.1 | -
Propanediol dehydratase | (S)-Propane-1,2-diol -> H2O + Propanal | cytosol | 4.2.1.28 | WP_073269331.1 and WP_073269332.1 and WP_073269333.1 | -
2-dehydro-D-gluconate reductase (NADH) | H+ + NADH + 2-Dehydro-D-gluconate -> D-Gluconate + NAD+ | cytosol | - | WP_073270207.1 | -
5-dehydro-D-gluconate reductase | 5-Dehydro-D-gluconate + H+ + NADPH <-> D-Gluconate + NADP+ | cytosol | 1.1.1.69 | WP_073270131.1 | -
Gluconokinase | ATP + D-Gluconate -> 6-Phospho-D-gluconate + ADP + H+ | cytosol | 2.7.1.12 | - | -
2-dehydro-D-gluconate reductase (NADPH) | H+ + NADPH + 2-Dehydro-D-gluconate -> D-Gluconate + NADP+ | cytosol | 1.1.1.215 | WP_073270207.1 | -
Alcohol dehydrogenase (methanol) | Methanol + NAD+ <-> Formaldehyde + H+ + NADH | cytosol | 1.1.1.244 | - | -
Alcohol dehydrogenase (butanol) | NAD+ + Butanol <-> Butanal + H+ + NADH | cytosol | 1.1.1, 1.1.1.- | - | -
Altronate hydrolase | D-Altronate -> 2-Dehydro-3-deoxy-D-gluconate + H2O | cytosol | 4.2.1.7 | WP_073270147.1 | -
2-dehydro-3-deoxygluconokinase | 2-Dehydro-3-deoxy-D-gluconate + ATP -> 2-Dehydro-3-deoxy-D-gluconate 6-phosphate + ADP + H+ | cytosol | 2.7.1.45 | WP_073270116.1 or WP_073270128.1 | -
N-acetyl-D-mannosamine kinase | N-Acetyl-D-mannosamine + ATP -> N-Acetyl-D-mannosamine 6-phosphate + ADP + H+ | cytosol | 2.7.1.60 | WP_073269686.1 | -
N-acetylmannosamine 6-phosphate epimerase | N-Acetyl-D-mannosamine 6-phosphate <-> N-Acetyl-D-glucosamine 6-phosphate | cytosol | 5.1.3.9 | - | -
L-fucose isomerase | D Arabinose <-> D-Ribulose | cytosol | 5.3.1.3 | WP_073271488.1 | -
Arginine deiminase | L-Arginine + H2O -> L-Citrulline + Ammonium | cytosol | 3.5.3.6 | WP_073269505.1 | -
3,5-cyclic-nucleotide phosphodiesterase | H2O + Cyclic diguanosine monophosphate -> H+ + 5-Phosphoguanylyl(3->5)guanosine | cytosol | - | WP_073269830.1 or WP_073269948.1 or WP_073270003.1 or WP_073270011.1 or WP_073271644.1 or WP_084116810.1 | -
Fatty acid oxidation (Butanoyl-CoA ) | Butanoyl-CoA + FAD + H2O + NAD+ -> Acetoacetyl-CoA + FADH2 + H+ + NADH | cytosol | - | - | -
Beta-fructofuranosidase | H2O + Sucrose 6-phosphate -> D-Fructose + D-Glucose 6-phosphate | cytosol | 3.2.1.26 | WP_073269274.1 | -
Hexokinase (D-fructose:ATP) | ATP + D-Fructose -> ADP + D-Fructose 6-phosphate + H+ | cytosol | 2.7.1.4 | WP_073269276.1 or WP_073270962.1 | -
D-fructose 6-phosphate phosphatase | D-Fructose 6-phosphate + H2O -> D-Fructose + Phosphate | cytosol | - | WP_073269527.1 or WP_084116782.1 | -
Mannitol-1-phosphate 5-dehydrogenase | D-Mannitol 1-phosphate + NAD+ <-> D-Fructose 6-phosphate + H+ + NADH | cytosol | 1.1.1.17 | WP_073271215.1 or WP_084117205.1 | -
Mannose-6-phosphate isomerase | D-Mannose 6-phosphate <-> D-Fructose 6-phosphate | cytosol | 5.3.1.8 | WP_073270490.1 | -
Phosphoglucomutase | D-Glucose 1-phosphate <-> D-Glucose 6-phosphate | cytosol | 5.4.2.5 | WP_073269458.1 or WP_073269864.1 | -
Fructose-1-phosphate kinase | ATP + D-Fructose 1-phosphate -> ADP + D-Fructose 1,6-bisphosphate + H+ | cytosol | 2.7.1.56 | WP_073269208.1 | -
Glucarate dehydratase | D-Glucarate -> 5-Dehydro-4-deoxy-D-glucarate + H2O | cytosol | 4.2.1.40 | WP_073270210.1 | -
5-dehydro-4-deoxyglucarate aldolase | 5-Dehydro-4-deoxy-D-glucarate -> 2-Hydroxy-3-oxopropanoate + Pyruvate | cytosol | 4.1.2.20 | - | -
Tartronate semialdehyde reductase | 2-Hydroxy-3-oxopropanoate + H+ + NADH <-> (R)-Glycerate + NAD+ | cytosol | 1.1.1.60 | WP_073270209.1 | -
Methylisocitrate lyase | Methylisocitrate <-> Pyruvate + Succinate | cytosol | 4.1.3.30 | - | -
Galactitol-1-phosphate dehydrogenase | Galactitol 1-phosphate + NAD+ <-> H+ + NADH + D-Tagatose 6-phosphate | cytosol | 1.1.1.251, 1.1.1. | WP_073269817.1 or WP_073272258.1 or WP_084116842.1 | -
Phosphofructokinase | ATP + D-Tagatose 6-phosphate -> ADP + H+ + D-Tagatose 1,6-biphosphate | cytosol | 2.7.1.56 | WP_073269647.1 or WP_073270061.1 | -
Tagatose-bisphosphate aldolase | D-Tagatose 1,6-biphosphate <-> Dihydroxyacetone phosphate + Glyceraldehyde 3-phosphate | cytosol | 4.1.2.40 | - | -
Glycerol-3-phosphate dehydrogenase (NADP) | Glycerol 3-phosphate + NADP+ <-> Dihydroxyacetone phosphate + H+ + NADPH | cytosol | 1.1.1.94 | WP_073269054.1 | -
Glucuronate isomerase (D-glucuronate) | D-Glucuronate <-> D-Fructuronate | cytosol | 5.3.1.12 | WP_073270156.1 | -
Mannonate oxidoreductase | D-Mannonate + NAD+ <-> D-Fructuronate + H+ + NADH | cytosol | 1.1.1.57 | WP_073272297.1 | -
Glucuronate isomerase (D-galacturonate) | D-Galacturonate <-> D-Tagaturonate | cytosol | 5.3.1.12 | WP_073270156.1 | -
Tagaturonate reductase | D-Altronate + NAD+ <-> H+ + NADH + D-Tagaturonate | cytosol | 1.1.1.58 | WP_073270148.1 | -
Hydroxypyruvate reductase (NADH) | H+ + Hydroxypyruvate + NADH -> (R)-Glycerate + NAD+ | cytosol | 1.1.1.81 | WP_073269190.1 or WP_073270207.1 or WP_073270219.1 | -
Hydroxypyruvate reductase (NADPH) | H+ + Hydroxypyruvate + NADPH -> (R)-Glycerate + NADP+ | cytosol | 1.1.1.81 | WP_073270207.1 | -
Ketoinositol reductase | Myo-Inositol + NADP+ <-> H+ + NADPH + 2-Inosose | cytosol | - | WP_073269803.1 or WP_073269811.1 | -
B-galactosidase | H2O + Lactose -> D-Galactose + D-Glucose | periplasm | 3.2.1.23 | WP_073270118.1 or WP_073270133.1 | -
D-mannonate hydrolyase | D-Mannonate -> 2-Dehydro-3-deoxy-D-gluconate + H2O | cytosol | 4.2.1.8 | WP_073270130.1 | -
2-Oxobutanoate formate lyase | 2-Oxobutanoate + CoA -> Formate + Propanoyl-CoA | cytosol | 2.3.1.54 | WP_073271583.1 or (WP_073269294.1 and WP_073269360.1) or (WP_073269360.1 and WP_073271583.1) or (WP_073269595.1 and WP_073269904.1) | -
2-methylcitrate synthase | H2O + Oxaloacetate + Propanoyl-CoA -> 2-Methylcitrate + CoA + H+ | cytosol | 2.3.3.5 | WP_073269281.1 | -
Pyruvate synthase | 2-Oxobutanoate + CoA + Ferredoxin (oxidized form 4:2) <-> CO2 + H+ + Propanoyl-CoA + Ferredoxin (reduced form 4:2) | cytosol | - | - | -
Phosphate acetyltransferase | Phosphate + Propanoyl-CoA -> CoA + Propanoyl phosphate | cytosol | 2.3.1.8 | - | -
Propionate kinase | ADP + Propanoyl phosphate <-> ATP + Propionate (n-C3:0) | cytosol | 2.7.2.15 | WP_073269082.1 or WP_073269729.1 | -
Acetate-CoA ligase (ADP-forming) | ATP + CoA + Propionate (n-C3:0) -> ADP + Phosphate + Propanoyl-CoA | cytosol | 6.2.1.13 | - | -
Phosphoglycolate phosphatase | 2-Phosphoglycolate + H2O -> Glycolate + Phosphate | cytosol | 3.1.3.18 | WP_073269443.1 or WP_073271143.1 or WP_073271281.1 or WP_084117186.1 | -
Phosphomannomutase | D-Mannose 1-phosphate <-> D-Mannose 6-phosphate | cytosol | 5.4.2.8 | WP_073270086.1 | -
Mannose 6-phosphate phosphatase | H2O + D-Mannose 6-phosphate -> D-Mannose + Phosphate | cytosol | - | WP_073269527.1 or WP_084116782.1 | -
Hexokinase (D-mannose:ATP) | ATP + D-Mannose -> ADP + H+ + D-Mannose 6-phosphate | cytosol | 2.7.1.7 | WP_073270962.1 | -
Phosphopentomutase | Alpha-D-Ribose 1-phosphate <-> Alpha-D-Ribose 5-phosphate | cytosol | 5.4.2, 5.4.2.2, 5.4.2.7 | WP_073269770.1 | -
Ribose 5-phosphate phosphatase | H2O + Alpha-D-Ribose 5-phosphate -> Phosphate + D-Ribose | cytosol | - | WP_073269527.1 or WP_084116782.1 | -
Ribokinase | ATP + D-Ribose -> ADP + H+ + Alpha-D-Ribose 5-phosphate | cytosol | 2.7.1.15 | - | -
Phosphopentomutase 2 (deoxyribose) | 2-Deoxy-D-ribose 1-phosphate <-> 2-Deoxy-D-ribose 5-phosphate | cytosol | 5.4.2.7 | WP_073269770.1 | -
Deoxyribose-phosphate aldolase | 2-Deoxy-D-ribose 5-phosphate -> Acetaldehyde + Glyceraldehyde 3-phosphate | cytosol | 4.1.2.4 | WP_073269223.1 | -
UDPglucose 4-epimerase | UDPglucose <-> UDPgalactose | cytosol | 5.1.3.2 | WP_073270020.1 or WP_073272033.1 | -
Xylose isomerase | D-Xylose <-> D-Xylulose | cytosol | 5.3.1.5 | - | -
Xylulokinase | ATP + D-Xylulose -> ADP + H+ + D-Xylulose 5-phosphate | cytosol | 2.7.1.17 | WP_084116920.1 | -
L-ribulose-phosphate 4-epimerase | L-Ribulose 5-phosphate <-> D-Xylulose 5-phosphate | cytosol | 5.1.3.4 | WP_073270393.1 | -
L-xylulokinase | ATP + L-Xylulose -> ADP + H+ + L-Xylulose 5-phosphate | cytosol | 2.7.1.53 | - | -
L-xylulose 5-phosphate 3-epimerase | L-Xylulose 5-phosphate -> L-Ribulose 5-phosphate | cytosol | 5.1.3.22 | WP_073269807.1 | -
Amylomaltase (maltotriose) | Maltose + Maltotriose -> D-Glucose + Maltotetraose | cytosol | 2.4.1.25 | WP_073269173.1 | -
Amylomaltase (maltotetraose) | Maltose + Maltotetraose -> D-Glucose + Maltopentaose | cytosol | 2.4.1.25 | WP_073269173.1 | -
Amylomaltase (maltopentaose) | Maltose + Maltopentaose -> D-Glucose + Maltohexaose | cytosol | 2.4.1.25 | WP_073269173.1 | -
Amylomaltase (maltohexaose) | Maltose + Maltohexaose -> D-Glucose + Maltoheptaose | cytosol | 2.4.1.25 | WP_073269173.1 | -
Maltodextrin phosphorylase (maltoheptaose) | Maltoheptaose + Phosphate <-> D-Glucose 1-phosphate + Maltohexaose | cytosol | 2.4.1.1 | - | -
Maltodextrin phosphorylase (maltohexaose) | Maltohexaose + Phosphate <-> D-Glucose 1-phosphate + Maltopentaose | cytosol | 2.4.1.1 | - | -
Maltooligosyltrehalose synthase (maltopentaose) | Maltopentaose -> Maltotriosyltrehalose | cytosol | - | - | -
Maltooligosyltrehalose trehalohydrolase (maltotriosyltrehalose) | H2O + Maltotriosyltrehalose -> Maltotriose + Trehalose | cytosol | - | - | -
Maltose trehalose isomerase | Trehalose <-> Maltose | cytosol | 5.4.99.16 | - | -
Glycerol-3-phosphatase | Glycerol 3-phosphate + H2O -> Glycerol + Phosphate | cytosol | 3.1.3.21 | WP_073269527.1 or WP_084116782.1 | -
Glycerol kinase | ATP + Glycerol -> ADP + Glycerol 3-phosphate + H+ | cytosol | 2.7.1.30 | WP_073269675.1 | -

Subsystem: Alternate Carbon Metabolism